polyisoprenoid biosynthesis

Organism: Elaeis guineensis
Source: OilpalmCyc enzyme list, placed on PMN pathways by enzyme name (computationally predicted pathway/genome database)

Identifier: PWYQT-4449
Pathway class: Cofactor, Carrier, and Vitamin Biosynthesis
Linked pathways: geranyl diphosphate -> geranyl diphosphate biosynthesis; all-trans-nonaprenyl diphosphate -> plastoquinol-9 biosynthesis I

Summary (from the reference record of this pathway):
General Information: Polyisoprenoid alcohols, such as polyisoprenols, are ubiquitous (even though they can be minor components) in membranes of most living organisms from bacteria, plants and mammals. They are hydrophobic linear polymers, consisting of up to twenty isoprene residues or a hundred carbon atoms (or many more in plants especially), linked head-to-tail, with a hydroxy group at one end (α-residue) and a hydrogen atom at the other (ω-end). In, polyprenols the α-residue has a double bond, which distinguishes them from the a dolichols (or dihydropolyprenols) where the double bond in the α-residue is hydroxylated. Polyisoprenoid alcohols are further differentiated by the geometrical configuration of the double bonds into three subgroups: (i) ω-di-trans-poly-cis-α, ω-tri-trans-poly-cis-α (rubber) (both subgroups are represented by the a cis,trans-polyisoprenyl diphosphate branch of this pathway), and ω-all-trans-α (an all-trans-polyisoprenyl diphosphate branch). For many years, it was assumed that polyprenols were only present in bacteria and plants, especially photosynthetic tissues, whereas dolichols were found in mammals or yeasts, but it is now known that dolichols can also occur at low levels in bacteria and plants and polyprenols in animal cells. Within a given species, components of one chain-length may predominate, but other homologues are usually present. The chain length of the main polyisoprenoid alcohols varies from 11 isoprene units in eubacteria, to 16 or 17 in Drosophila, 15 and 16 in yeasts, 19 in hamsters and 20 in pigs and humans. In plants, the range is from 8 to 22 units, but some species of plant have an additional class of polyprenols with up to 5000 units (rubbers [PMID 10803889]). In tissues, polyisoprenoid alcohols can be present in the free form, esterified with acetate or fatty acids, phosphorylated or monoglycosylated phosphorylated (various forms), depending on species and tissue. In Arabidopsis and many other higher plants, one of the most common trans-polyisoprenol is all-trans-nonaprenyl diphosphate, which contains nine isoprene units and is essential in the biosynthesis of plant quinones, such as ubiquinone-9 (UQ-9) and plastoquinone-9 (PQ-9) [PMID 12437513]. Plastoquinone and ubiquinone are known to be major prenylquinones in plants. Plastoquinone is essential for photosynthetic electron transfer in the chloroplast and ubiquinone is essential for respiratory electron transfer in the mitochondrion. Both quinones have the isoprenylated tail in the quinone structure moiety and the length of the prenyl side chain differs between species. Most plants possess nine or 10 units of the isoprenoid side chain of plastoquinone and ubiquinone: Arabidopsis contains PQ-9 and UQ-9. Two polyprenyl diphosphate synthases catalyzing this reaction have been identified in Arabidopsis (SPS1 and SPS2). SPS1 was shown to catalyze the formation of a range of polyprenyl diphosphate products when incubated in the presence of isopentenyl diphosphate and (2E,6E)-farnesyl diphosphate or geranylgeranyl diphosphate [PMID 15653808].

Reactions in order:
1. geranyl diphosphate + 3-methylbut-3-en-1-yl diphosphate => (2E,6E)-farnesyl diphosphate + diphosphate (EC 2.5.1.10; FPPSYN-RXN)
   enzyme: farnesyl diphosphate synthase, encoded by p5.00_sc14085_p0001, p5.00_sc00008_p0093, p5.00_sc00061_p0010, p5.00_sc00180_p0007, p5.00_sc00273_p0014, p5.00_sc00002_p0497, p5.00_sc00029_p0087
2. (2E,6E)-farnesyl diphosphate + 3-methylbut-3-en-1-yl diphosphate => 2-cis,6-trans,10-trans-geranylgeranyl diphosphate + diphosphate (EC 2.5.1; RXN0-5180)
   no enzyme is linked to this step in the database
3. a di-trans, poly-cis-polyisoprenyl diphosphate + 3-methylbut-3-en-1-yl diphosphate => diphosphate + a di-trans, poly-cis-polyisoprenyl diphosphate (EC 2.5.1; UPPSYN-RXN)
   no enzyme is linked to this step in the database
   follows step 1
4. an all-trans-polyisoprenyl diphosphate + 3-methylbut-3-en-1-yl diphosphate => an all-trans-polyisoprenyl diphosphate + diphosphate (EC 2.5.1; OPPSYN-RXN)
   no enzyme is linked to this step in the database
   follows step 1

Genes (7): p5.00_sc14085_p0001, p5.00_sc00008_p0093, p5.00_sc00061_p0010, p5.00_sc00180_p0007, p5.00_sc00273_p0014, p5.00_sc00002_p0497, p5.00_sc00029_p0087
